Vesicle trafficking > post-Golgi trafficking > target membrane fusion > membrane fusion complexes > Qb-type SNARE components > NPSN-group component
Capsicum annuum, MapMan bin assignment (PLAZA 5.0)

Identifier: 22.3.5.1.2.4
Parent bin: Vesicle trafficking > post-Golgi trafficking > target membrane fusion > membrane fusion complexes > Qb-type SNARE components

Genes assigned to this bin (2):
- CAN.G1445.12
- CAN.G484.89
